Organism: Lactuca sativa

Inferred computationally, by protein orthology, from the curated rice pathway; names of forms and residue numbers follow that pathway's proteins.

Steps:

Step 1. ribose-phosphate diphosphokinase
Equation: ATP + R5P → AMP + PRPP
Takes place in: cytosol
Enzyme or catalyst: ribose phosphate diphosphokinase, ribose phosphate diphosphokinase activity (EC 2.7.6.1)
Where:
  R5P = D-ribofuranose 5-phosphate(2-)
  PRPP = 5-O-phosphonato-alpha-D-ribofuranosyl diphosphate(5-)
  ribose phosphate diphosphokinase = any of gene-LSAT_8X150721, Homologues of phosphoribosyl transferase (LOC_OS02G03540.1), Homologues of phosphoribosyl transferase (LOC_OS02G48390.1)
  Homologues of phosphoribosyl transferase (LOC_OS02G03540.1) = any of gene-LSAT_5X31200, gene-LSAT_4X39140
  Homologues of phosphoribosyl transferase (LOC_OS02G48390.1) = any of gene-LSAT_4X27661, gene-LSAT_8X33281

Genes (5): gene-LSAT_4X27661, gene-LSAT_4X39140, gene-LSAT_5X31200, gene-LSAT_8X150721, gene-LSAT_8X33281

These steps make up the pathway: PRPP biosynthesis I
Plant Reactome R-LSA-1119278

Parent pathway: Nucleotide metabolism